L-proline degradation into L-glutamate in Pimelobacter simplex

Class: Amino-acid degradation. Proteins placed by automatic annotation (unreviewed entries).

Sub-pathway: L-glutamate from L-proline
Step 1 of 2: proline dehydrogenase (EC 1.5.5.2). Genes: KR76_09575 (A0A0A1DI23)
  L-proline + a quinone = (S)-1-pyrroline-5-carboxylate + a quinol + H(+) [RHEA:23784]
Step 2 of 2: L-glutamate gamma-semialdehyde dehydrogenase (EC 1.2.1.88). Genes: KR76_09580 (A0A0A1DNI4), KR76_00765 (A0A0C5XB14)
  L-glutamate 5-semialdehyde + NAD(+) + H2O = L-glutamate + NADH + 2 H(+) [RHEA:30235]
